Organism: Thalictrum thalictroides. Proteins placed by automatic annotation (unreviewed entries).

Sub-pathway: succinate from succinyl-CoA (ligase route)
Step 1 of 1: succinate--CoA ligase (ADP-forming) (EC 6.2.1.5). Genes: FRX31_023968 (A0A7J6VQG3)
  succinate + ATP + CoA = succinyl-CoA + ADP + phosphate [RHEA:17661]

Sub-pathway: fumarate from succinate (eukaryal route)
Step 1 of 1: succinate dehydrogenase (EC 1.3.5.1). Genes: FRX31_023933 (A0A7J6VQL7), FRX31_014070 (A0A7J6WJP4), FRX31_010936 (A0A7J6WQ47)
  a quinone + succinate = fumarate + a quinol [RHEA:40523]

Pathway: tricarboxylic acid cycle (carbohydrate metabolism) in Thalictrum thalictroides.
